One subsystem of AGORA2 Eggerthella lenta RC46F, a genome-scale metabolic model of Eggerthella lenta RC46F, version 2.01: 12 reactions and 24 genes.

1. Sedoheptulose 1,7-bisphosphate D-glyceraldehyde-3-phosphate-lyase, EC 4.1.2.13
   Sedoheptulose 1,7-bisphosphate <-> Dihydroxyacetone phosphate + D-Erythrose 4-phosphate  (cytosol)
   Genes: Eggerthella_lenta_RC46F.CDS.2043 or Eggerthella_lenta_RC46F.CDS.2043_CDS

2. Transaldolase, EC 2.2.1.2
   Glyceraldehyde 3-phosphate + Sedoheptulose 7-phosphate <-> D-Erythrose 4-phosphate + D-Fructose 6-phosphate  (cytosol)
   Genes: Eggerthella_lenta_RC46F.CDS.2647_CDS or Eggerthella_lenta_RC46F.CDS.2647

3. Transketolase, EC 2.2.1.1
   D-Erythrose 4-phosphate + D-xylulose 5-phosphate(2-) <-> D-Fructose 6-phosphate + Glyceraldehyde 3-phosphate  (cytosol)
   Genes: (Eggerthella_lenta_RC46F.CDS.1459 or Eggerthella_lenta_RC46F.CDS.1459_CDS) or (Eggerthella_lenta_RC46F.CDS.1458 or Eggerthella_lenta_RC46F.CDS.1458_CDS)

4. Transketolase, EC 2.2.1.1
   alpha-D-Ribose 5-phosphate + D-xylulose 5-phosphate(2-) <-> Glyceraldehyde 3-phosphate + Sedoheptulose 7-phosphate  (cytosol)
   Genes: (Eggerthella_lenta_RC46F.CDS.1459_CDS or Eggerthella_lenta_RC46F.CDS.1459) or (Eggerthella_lenta_RC46F.CDS.1458 or Eggerthella_lenta_RC46F.CDS.1458_CDS)

5. beta-D-Glucose:NAD+ 1-oxoreductase, EC 1.1.1.47
   beta D-glucose + NAD+ <-> Gluconolactone + H+ + NADH  (cytosol)
   Genes: (Eggerthella_lenta_RC46F.CDS.2160_CDS or Eggerthella_lenta_RC46F.CDS.2160) or (Eggerthella_lenta_RC46F.CDS.2160 or Eggerthella_lenta_RC46F.CDS.2160_CDS)

6. beta-D-Glucose:NADP+ 1-oxoreductase, EC 1.1.1.47
   beta D-glucose + NADP+ <-> Gluconolactone + H+ + NADPH  (cytosol)
   Genes: (Eggerthella_lenta_RC46F.CDS.2160 or Eggerthella_lenta_RC46F.CDS.2160_CDS) or (Eggerthella_lenta_RC46F.CDS.2160 or Eggerthella_lenta_RC46F.CDS.2160_CDS)

7. 6-Phosphogluconolactonase, EC 3.1.1.31
   6-phospho-D-glucono-1,5-lactone + H2O -> 6-Phospho-D-gluconate + H+  (cytosol)
   Genes: Eggerthella_lenta_RC46F.CDS.63_CDS or Eggerthella_lenta_RC46F.CDS.63

8. Phosphoribosylpyrophosphate Synthetase, EC 2.7.6.1
   ATP + alpha-D-Ribose 5-phosphate <-> AMP + H+ + 5-Phospho-alpha-D-ribose 1-diphosphate  (cytosol)
   Genes: Eggerthella_lenta_RC46F.CDS.1960 or Eggerthella_lenta_RC46F.CDS.1960_CDS

9. D-Ribulokinase, EC 2.7.1.47
   ATP + D-ribulose -> ADP + H+ + D-ribulose 5-phosphate(2-)  (cytosol)
   Genes: Eggerthella_lenta_RC46F.CDS.1679_CDS or Eggerthella_lenta_RC46F.CDS.1679

10. Ribulose 5-Phosphate 3-Epimerase, EC 5.1.3.1
   D-ribulose 5-phosphate(2-) <-> D-xylulose 5-phosphate(2-)  (cytosol)
   Genes: (Eggerthella_lenta_RC46F.CDS.400 or Eggerthella_lenta_RC46F.CDS.400_CDS) or (Eggerthella_lenta_RC46F.CDS.1385 or Eggerthella_lenta_RC46F.CDS.1385_CDS)

11. Ribose-5-Phosphate Isomerase, EC 5.3.1.6
   alpha-D-Ribose 5-phosphate <-> D-ribulose 5-phosphate(2-)  (cytosol)
   Genes: Eggerthella_lenta_RC46F.CDS.1019 or Eggerthella_lenta_RC46F.CDS.1019_CDS

12. Xylitol Dehydrogenase (D-Xyulose-Forming), EC 1.1.1.9
   NAD+ + xylitol <-> H+ + NADH + D-xylulose  (cytosol)
   Genes: Eggerthella_lenta_RC46F.CDS.1398 or Eggerthella_lenta_RC46F.CDS.1398_CDS

Subsystem: Pentose phosphate pathway